Glycine biosynthesis in Pelagirhabdus alkalitolerans

Class: Amino-acid biosynthesis. Proteins placed by automatic annotation (unreviewed entries).

Sub-pathway: glycine from L-serine
Step 1 of 1: glycine hydroxymethyltransferase (EC 2.1.2.1). Genes: glyA (SAMN05421734_10194, A0A1G6GHL8)
  (6R)-5,10-methylene-5,6,7,8-tetrahydrofolate + glycine + H2O = (6S)-5,6,7,8-tetrahydrofolate + L-serine [RHEA:15481]
